Protein biosynthesis > ribosome biogenesis > small ribosomal subunit (SSU) > SSU proteome > component RPS21
Salvia bowleyana, MapMan bin assignment (PLAZA 5.0)

Identifier: 17.1.3.1.23
Parent bin: Protein biosynthesis > ribosome biogenesis > small ribosomal subunit (SSU) > SSU proteome

Genes assigned to this bin (3):
- SalBow6G1698
- SalBow7G1572
- SalBow2G2414
